Pentose phosphate pathway in Blautia wexlerae ERR1022425
Subsystem of AGORA2 Blautia wexlerae ERR1022425, a genome-scale metabolic model of Blautia wexlerae ERR1022425, version 2.01. It holds 17 reactions and 25 genes.

- 2-Dehydro-3-deoxy-D-gluconate 6-phosphate <-> Glyceraldehyde 3-phosphate + Pyruvate in the cytosol. 2-dehydro-3-deoxy-D-gluconate-6-phosphate (EC 4.1.2.14), encoded by ERR1022425.contigs.RAST.CDS.3462 and ERR1022425.contigs.RAST.CDS.3462.
- Glyceraldehyde 3-phosphate + Sedoheptulose 7-phosphate <-> D-Erythrose 4-phosphate + D-Fructose 6-phosphate in the cytosol. Transaldolase (EC 2.2.1.2), encoded by ERR1022425.contigs.RAST.CDS.727.
- Sedoheptulose 1,7-bisphosphate <-> Dihydroxyacetone phosphate + D-Erythrose 4-phosphate in the cytosol. Sedoheptulose 1,7-bisphosphate D-glyceraldehyde-3-phosphate-lyase (EC 4.1.2.13), encoded by ERR1022425.contigs.RAST.CDS.3815 or ERR1022425.contigs.RAST.CDS.1383 or ERR1022425.contigs.RAST.CDS.1377.
- D-Erythrose 4-phosphate + D-xylulose 5-phosphate(2-) <-> D-Fructose 6-phosphate + Glyceraldehyde 3-phosphate in the cytosol. Transketolase (EC 2.2.1.1), encoded by (ERR1022425.contigs.RAST.CDS.1425 or ERR1022425.contigs.RAST.CDS.725) or (ERR1022425.contigs.RAST.CDS.1426 or ERR1022425.contigs.RAST.CDS.726).
- alpha-D-Ribose 5-phosphate + D-xylulose 5-phosphate(2-) <-> Glyceraldehyde 3-phosphate + Sedoheptulose 7-phosphate in the cytosol. Transketolase (EC 2.2.1.1), encoded by (ERR1022425.contigs.RAST.CDS.725 or ERR1022425.contigs.RAST.CDS.1425) or (ERR1022425.contigs.RAST.CDS.726 or ERR1022425.contigs.RAST.CDS.1426).
- ATP + Sedoheptulose 7-phosphate -> ADP + proton + Sedoheptulose 1,7-bisphosphate in the cytosol. ATPSedoheptulose 7-phosphate 1-phosphotransferase (EC 2.7.1.11), encoded by ERR1022425.contigs.RAST.CDS.4221 or ERR1022425.contigs.RAST.CDS.2134 or ERR1022425.contigs.RAST.CDS.4031 or ERR1022425.contigs.RAST.CDS.1388 or ERR1022425.contigs.RAST.CDS.833.
- 6-phospho-D-glucono-1,5-lactone + Water -> 6-Phospho-D-gluconate + proton in the cytosol. 6-Phosphogluconolactonase (EC 3.1.1.31), encoded by ERR1022425.contigs.RAST.CDS.3577.
- alpha-D-Ribose 1-phosphate <-> alpha-D-Ribose 5-phosphate in the cytosol. Phosphopentomutase (EC 5.4.2.-, 5.4.2.2, 5.4.2.7), encoded by ERR1022425.contigs.RAST.CDS.1564.
- ATP + alpha-D-Ribose 5-phosphate <-> AMP + proton + 5-Phospho-alpha-D-ribose 1-diphosphate in the cytosol. Phosphoribosylpyrophosphate Synthetase (EC 2.7.6.1), encoded by ERR1022425.contigs.RAST.CDS.2549 or ERR1022425.contigs.RAST.CDS.4019.
- alpha-D-Ribose 5-phosphate <-> D-ribulose 5-phosphate(2-) in the cytosol. Ribose-5-Phosphate Isomerase (EC 5.3.1.6), encoded by ERR1022425.contigs.RAST.CDS.4257.
- D-ribulose 5-phosphate(2-) <-> D-xylulose 5-phosphate(2-) in the cytosol. Ribulose 5-Phosphate 3-Epimerase (EC 5.1.3.1), encoded by ERR1022425.contigs.RAST.CDS.3347.
- hydrogenphosphate + D-xylulose 5-phosphate(2-) -> Acetyl phosphate + Glyceraldehyde 3-phosphate + Water in the cytosol. D-Xylulose 5-phosphate D-glyceraldehyde-3-phosphate-lyase (EC 4.1.2.22), encoded by ERR1022425.contigs.RAST.CDS.736.
- ATP + D-ribose -> ADP + proton + alpha-D-Ribose 5-phosphate in the cytosol. Ribokinase (EC 2.7.1.15), no gene assigned.
- ATP + D-ribulose -> ADP + proton + D-ribulose 5-phosphate(2-) in the cytosol. D-Ribulokinase (EC 2.7.1.47), encoded by ERR1022425.contigs.RAST.CDS.2764 or ERR1022425.contigs.RAST.CDS.1419 or ERR1022425.contigs.RAST.CDS.2861.
- ATP + L-Ribulose -> ADP + proton + L-Ribulose 5-phosphate in the cytosol. L-ribulokinase (L-ribulose) (EC 2.7.1.16), encoded by ERR1022425.contigs.RAST.CDS.2861 or ERR1022425.contigs.RAST.CDS.2764 or ERR1022425.contigs.RAST.CDS.1419.
- ATP + D-xylulose -> ADP + proton + D-xylulose 5-phosphate(2-) in the cytosol. Xylulokinase (EC 2.7.1.17), encoded by ERR1022425.contigs.RAST.CDS.2879.
- 2-Deoxy-D-ribose 1-phosphate <-> 2-deoxy-D-ribose 5-phosphate(2-) in the cytosol. 2-Deoxy-D-Ribose 1-Phosphate 1, 5-Phosphomutase Ec:5.4.2.7, encoded by ERR1022425.contigs.RAST.CDS.1564.

Genes: ERR1022425.contigs.RAST.CDS.3462, ERR1022425.contigs.RAST.CDS.3815, ERR1022425.contigs.RAST.CDS.1383, ERR1022425.contigs.RAST.CDS.1377, ERR1022425.contigs.RAST.CDS.4221, ERR1022425.contigs.RAST.CDS.2134, ERR1022425.contigs.RAST.CDS.4031, ERR1022425.contigs.RAST.CDS.1388, ERR1022425.contigs.RAST.CDS.833, ERR1022425.contigs.RAST.CDS.3577, ERR1022425.contigs.RAST.CDS.1564, ERR1022425.contigs.RAST.CDS.2549, ERR1022425.contigs.RAST.CDS.4019, ERR1022425.contigs.RAST.CDS.2764, ERR1022425.contigs.RAST.CDS.1419, ERR1022425.contigs.RAST.CDS.2861, ERR1022425.contigs.RAST.CDS.3347, ERR1022425.contigs.RAST.CDS.4257, ERR1022425.contigs.RAST.CDS.727, ERR1022425.contigs.RAST.CDS.725, ERR1022425.contigs.RAST.CDS.1425, ERR1022425.contigs.RAST.CDS.726, ERR1022425.contigs.RAST.CDS.1426, ERR1022425.contigs.RAST.CDS.736, ERR1022425.contigs.RAST.CDS.2879